AMP biosynthesis via salvage pathway in Plasmodiophora brassicae

Class: Purine metabolism. Proteins placed by automatic annotation (unreviewed entries).

Sub-pathway: AMP from adenosine
Step 1 of 1: adenosine kinase (EC 2.7.1.20). Genes: PBRA_001597 (A0A0G4IYV5)
  adenosine + ATP = AMP + ADP + H(+) [RHEA:20824]
